Prostaglandin biosynthesis in Prunella himalayana

Class: Lipid metabolism. Proteins placed by automatic annotation (unreviewed entries).

Member: prostaglandin-E synthase (EC 5.3.99.3). Genes: Ptges2 (PRUHIM_R13598, A0A7K5QYL0)
  prostaglandin H2 = prostaglandin E2 [RHEA:12893]
  prostaglandin H2 = (12S)-hydroxy-(5Z,8E,10E)-heptadecatrienoate + malonaldehyde [RHEA:48644]
Member. Genes: Ptgs1 (PRUHIM_R04822, A0A7K5QQ71)
  (9Z,12Z)-octadecadienoate + AH2 + O2 = (9R)-hydroxy-(10E,12Z)-octadecadienoate + A + H2O [RHEA:75447]
  (9Z,12Z)-octadecadienoate + AH2 + O2 = (13S)-hydroxy-(9Z,11E)-octadecadienoate + A + H2O [RHEA:75451]
  (9Z,12Z)-octadecadienoate + AH2 + O2 = (13R)-hydroxy-(9Z,11E)-octadecadienoate + A + H2O [RHEA:75455]
  (9Z,12Z)-octadecadienoate + AH2 + O2 = (9S)-hydroxy-(10E,12Z)-octadecadienoate + A + H2O [RHEA:75459]
Member. Genes: Ptgs2 (PRUHIM_R04068, A0A7K5R0U3)
  (9Z,12Z)-octadecadienoate + AH2 + O2 = (9S)-hydroxy-(10E,12Z)-octadecadienoate + A + H2O [RHEA:75459]
  (9Z,12Z)-octadecadienoate + AH2 + O2 = (9R)-hydroxy-(10E,12Z)-octadecadienoate + A + H2O [RHEA:75447]
  (9Z,12Z)-octadecadienoate + AH2 + O2 = (13S)-hydroxy-(9Z,11E)-octadecadienoate + A + H2O [RHEA:75451]
  (9Z,12Z)-octadecadienoate + AH2 + O2 = (13R)-hydroxy-(9Z,11E)-octadecadienoate + A + H2O [RHEA:75455]
